Organism: Sinomicrobium oceani. Proteins placed by automatic annotation (unreviewed entries).

Sub-pathway: chorismate from D-erythrose 4-phosphate and phosphoenolpyruvate
Step 3 of 7: 3-dehydroquinate dehydratase (EC 4.2.1.10). Genes: aroQ (SAMN02927921_03193, A0A1K1R638)
  3-dehydroquinate = 3-dehydroshikimate + H2O [RHEA:21096]
Step 5 of 7: shikimate kinase (EC 2.7.1.71). Genes: aroK (SAMN02927921_00245, A0A1K1LU83)
  shikimate + ATP = 3-phosphoshikimate + ADP + H(+) [RHEA:13121]
Step 6 of 7: 3-phosphoshikimate 1-carboxyvinyltransferase (EC 2.5.1.19). Genes: aroA (SAMN02927921_03204, A0A1K1R6E0)
  3-phosphoshikimate + phosphoenolpyruvate = 5-O-(1-carboxyvinyl)-3-phosphoshikimate + phosphate [RHEA:21256]
Step 7 of 7: chorismate synthase (EC 4.2.3.5). Genes: aroC (SAMN02927921_00547, A0A1K1MF64)
  5-O-(1-carboxyvinyl)-3-phosphoshikimate = chorismate + phosphate [RHEA:21020]

Pathway: chorismate biosynthesis (metabolic intermediate biosynthesis) in Sinomicrobium oceani.
